Pathway: Vancomycin resistance - Streptococcus oralis
KEGG pathway sor01502
Organism: Streptococcus oralis (Prokaryotes > Bacteria > Bacilli > Streptococcus)
Genes are placed on KEGG's reference pathway by orthology. The organism may not use every step.
Class: Human Diseases > Drug resistance: antimicrobial

[Genes]
- ddL (SOR_0574): D-ala,D-ala ligase [K01921; EC 6.3.2.4]
- SOR_0544: alanine racemase [K01775; EC 5.1.1.1]
- murF (SOR_0575): UDP-N-acetylmuramoylalanyl-D-glutamyl-2,6-diaminopimelate-D-alanyl-D-alanyl-ligase [K01929; EC 6.3.2.10]
- mraY (SOR_0342): phospho-N-acetylmuramoyl-pentapeptide-transferase,undecaprenyl-phosphate-UDP-MurNAc-pentapeptide phospho-MurNAc-pentapeptide transferase [K01000; EC 2.7.8.13]
- murG (SOR_1414): udp-N-acetylglucosamine-n-acetylmuramyl-(pentapeptide)pyrophosphoryl-undecaprenol n-acetylglucosamine transferase (undecaprenyl-pp-murnac-pentapeptide-udpglcnac glcnactransferase), (N-acetylglucosaminyl transferase),MurG [K02563; EC 2.4.1.227]
- SOR_1465: vanY superfamily, D-alanyl-D-alanine carboxypeptidase [K07260; EC 3.4.17.14]
